# Amino acid metabolism > degradation > gamma-aminobutyrate (GABA) > succinate formation

Organism: Prasinoderma coloniale
Source: MapMan bin assignment (PLAZA 5.0)

Amino acid metabolism > degradation > gamma-aminobutyrate (GABA) > succinate formation > NAD-dependent succinic semialdehyde dehydrogenase (1):
PRCOL_00006022

Identifier: 4.2.2.2
Parent bin: Amino acid metabolism > degradation > gamma-aminobutyrate (GABA)
Child terms with annotated genes: Amino acid metabolism > degradation > gamma-aminobutyrate (GABA) > succinate formation > NAD-dependent succinic semialdehyde dehydrogenase (1)
